# Terpenoid backbone biosynthesis - Anaerotignum propionicum
KEGG pathway cpro00900
Organism: Anaerotignum propionicum (Prokaryotes > Bacteria > Clostridia > Anaerotignum)
Genes are placed on KEGG's reference pathway by orthology. The organism may not use every step.
Class: Metabolism > Metabolism of terpenoids and polyketides

Terpenoids, also known as isoprenoids, are a large class of natural products consisting of isoprene (C5) units. There are two biosynthetic pathways, the mevalonate pathway and the non-mevalonate pathway or the MEP/DOXP pathway, for the terpenoid building blocks: isopentenyl diphosphate (IPP) and dimethylallyl diphosphate (DMAPP). The action of prenyltransferases then generates higher-order building blocks: geranyl diphosphate (GPP), farsenyl diphosphate (FPP), and geranylgeranyl diphosphate (GGPP), which are the precursors of monoterpenoids (C10), sesquiterpenoids (C15), and diterpenoids (C20), respectively. Condensation of these building blocks gives rise to the precursors of sterols (C30) and carotenoids (C40). The MEP/DOXP pathway is absent in higher animals and fungi, but in green plants the MEP/DOXP and mevalonate pathways co-exist in separate cellular compartments. The MEP/DOXP pathway, operating in the plastids, is responsible for the formation of essential oil monoterpenes and linalyl acetate, some sesquiterpenes, diterpenes, and carotenoids and phytol. The mevalonate pathway, operating in the cytosol, gives rise to triterpenes, sterols, and most sesquiterpenes.

C5 isoprenoid biosynthesis, non-mevalonate pathway (module M00096, partly present):
1. D-Glyceraldehyde 3-phosphate + Pyruvate <=> 1-Deoxy-D-xylulose 5-phosphate. Pyruvate + D-Glyceraldehyde 3-phosphate <=> 1-Deoxy-D-xylulose 5-phosphate + CO2 (R05636, EC 2.2.1.7). Catalysed by 1-deoxy-D-xylulose-5-phosphate synthase: dxs (CPRO_20590).
2. 1-Deoxy-D-xylulose 5-phosphate => 2-C-Methyl-D-erythritol 4-phosphate. 2-C-Methyl-D-erythritol 4-phosphate + NADP+ <=> 1-Deoxy-D-xylulose 5-phosphate + NADPH + H+ (R05688, EC 1.1.1.267). Catalysed by 1-deoxy-D-xylulose-5-phosphate reductoisomerase: dxr (CPRO_15620).
3. 2-C-Methyl-D-erythritol 4-phosphate => 4-(Cytidine 5'-diphospho)-2-C-methyl-D-erythritol. 2-C-Methyl-D-erythritol 4-phosphate + CTP <=> 4-(Cytidine 5'-diphospho)-2-C-methyl-D-erythritol + Diphosphate (R05633, EC 2.7.7.60). Catalysed by 2-C-methyl-D-erythritol 4-phosphate cytidylyltransferase: ispD (CPRO_12540).
4. 4-(Cytidine 5'-diphospho)-2-C-methyl-D-erythritol => 2-Phospho-4-(cytidine 5'-diphospho)-2-C-methyl-D-erythritol. 4-(Cytidine 5'-diphospho)-2-C-methyl-D-erythritol + ATP <=> 2-Phospho-4-(cytidine 5'-diphospho)-2-C-methyl-D-erythritol + ADP (R05634, EC 2.7.1.148). Catalysed by 4-diphosphocytidyl-2-C-methyl-D-erythritol kinase: ispE (CPRO_27600).
5. 2-Phospho-4-(cytidine 5'-diphospho)-2-C-methyl-D-erythritol => 2-C-Methyl-D-erythritol 2,4-cyclodiphosphate. 2-Phospho-4-(cytidine 5'-diphospho)-2-C-methyl-D-erythritol <=> 2-C-Methyl-D-erythritol 2,4-cyclodiphosphate + CMP (R05637, EC 4.6.1.12). Catalysed by 2-C-methyl-D-erythritol 2,4-cyclodiphosphate synthase: ispF (CPRO_22470).
6. 2-C-Methyl-D-erythritol 2,4-cyclodiphosphate => 1-Hydroxy-2-methyl-2-butenyl 4-diphosphate. 2-C-Methyl-D-erythritol 2,4-cyclodiphosphate + 2 Reduced ferredoxin <=> 1-Hydroxy-2-methyl-2-butenyl 4-diphosphate + H2O + 2 Oxidized ferredoxin (R08689, EC 1.17.7.1). Catalysed by (E)-4-hydroxy-3-methylbut-2-enyl-diphosphate synthase: ispG (CPRO_15600). Alternatively: 1-Hydroxy-2-methyl-2-butenyl 4-diphosphate + H2O + Oxidized flavodoxin <=> 2-C-Methyl-D-erythritol 2,4-cyclodiphosphate + Reduced flavodoxin (R10859, EC 1.17.7.3). Catalysed by (E)-4-hydroxy-3-methylbut-2-enyl-diphosphate synthase: ispG.
7. 1-Hydroxy-2-methyl-2-butenyl 4-diphosphate => Isopentenyl diphosphate. 1-Hydroxy-2-methyl-2-butenyl 4-diphosphate + 2 Reduced ferredoxin + 2 H+ <=> Isopentenyl diphosphate + 2 Oxidized ferredoxin + H2O (R05884, EC 1.17.7.4). Catalysed by 4-hydroxy-3-methylbut-2-en-1-yl diphosphate reductase: CPRO_25380.
8. Isopentenyl diphosphate <=> Dimethylallyl diphosphate. Reaction R01123. No gene is listed for this step.

C10-C20 isoprenoid biosynthesis, bacteria (module M00364, partly present):
1. Dimethylallyl diphosphate + Isopentenyl diphosphate => Geranyl diphosphate. Dimethylallyl diphosphate + Isopentenyl diphosphate <=> Diphosphate + Geranyl diphosphate (R01658, EC 2.5.1.1). Catalysed by geranylgeranyl diphosphate synthase, type II: CPRO_20610.
2. Geranyl diphosphate + Isopentenyl diphosphate => trans,trans-Farnesyl diphosphate. Geranyl diphosphate + Isopentenyl diphosphate <=> Diphosphate + trans,trans-Farnesyl diphosphate (R02003, EC 2.5.1.10). Catalysed by geranylgeranyl diphosphate synthase, type II: CPRO_20610.
3. trans,trans-Farnesyl diphosphate + Isopentenyl diphosphate => Geranylgeranyl diphosphate. trans,trans-Farnesyl diphosphate + Isopentenyl diphosphate <=> Diphosphate + Geranylgeranyl diphosphate (R02061, EC 2.5.1.29). Catalysed by geranylgeranyl diphosphate synthase, type II: CPRO_20610.

Further reactions:
* 1-Hydroxy-2-methyl-2-butenyl 4-diphosphate => Dimethylallyl diphosphate. Dimethylallyl diphosphate + 2 Oxidized ferredoxin + H2O <=> 1-Hydroxy-2-methyl-2-butenyl 4-diphosphate + 2 Reduced ferredoxin + 2 H+ (R08210, EC 1.17.7.4). Catalysed by 4-hydroxy-3-methylbut-2-en-1-yl diphosphate reductase: CPRO_25380.
* trans,trans-Farnesyl diphosphate => di-trans,poly-cis-Undecaprenyl diphosphate. trans,trans-Farnesyl diphosphate + 8 Isopentenyl diphosphate <=> di-trans,poly-cis-Undecaprenyl diphosphate + 8 Diphosphate (R06447, EC 2.5.1.31). Catalysed by undecaprenyl diphosphate synthase: uppS_1 (CPRO_03490), uppS_2 (CPRO_15640).
